D-alanine biosynthesis in Larkinella punicea

Class: Amino-acid biosynthesis. Proteins placed by automatic annotation (unreviewed entries).

Sub-pathway: D-alanine from L-alanine
Step 1 of 1: alanine racemase (EC 5.1.1.1). Genes: DUE52_10200 (A0A368JQ11)
  L-alanine = D-alanine [RHEA:20249]
